Organism: Thalassotalea litorea. Proteins placed by automatic annotation (unreviewed entries).

Sub-pathway: glutaryl-CoA from L-lysine
Step 6 of 6: dihydrolipoyllysine-residue succinyltransferase (EC 2.3.1.61). Genes: odhB (FE810_15115, A0A5R9IMX0)
  N(6)-[(R)-dihydrolipoyl]-L-lysyl-[protein] + succinyl-CoA = N(6)-[(R)-S(8)-succinyldihydrolipoyl]-L-lysyl-[protein] + CoA [RHEA:15213]

Pathway: L-lysine degradation via saccharopine pathway (amino-acid degradation) in Thalassotalea litorea.
